Organism: Brucella tritici. Proteins placed by automatic annotation (unreviewed entries).

Sub-pathway: D-ribose 5-phosphate from beta-D-ribopyranose
Step 2 of 2: ribokinase (EC 2.7.1.15). Genes: rbsK (F9K91_10215, A0A833CMG2)
  D-ribose + ATP = D-ribose 5-phosphate + ADP + H(+) [RHEA:13697]

Not placed at a step:
Member: deoxyribokinase (EC 2.7.1.229). Genes: rbsK (F9K91_01415, A0A833FSJ4)
  2-deoxy-D-ribose + ATP = 2-deoxy-D-ribose 5-phosphate + ADP + H(+) [RHEA:30871]

Pathway: D-ribose degradation (carbohydrate metabolism) in Brucella tritici.
